Valine, leucine and isoleucine degradation in Pseudorhodoplanes sinuspersici RIPI110
Subsystem of EMBL GEMs Pseudorhodoplanes sinuspersici RIPI110, a genome-scale metabolic model of Pseudorhodoplanes sinuspersici RIPI110. It holds 4 reactions and 3 genes.
The model file names no subsystems; reactions are grouped by the subsystem or pathway that their identifiers have in BiGG, VMH, KEGG or MetaCyc, so a group may be only a fragment of its pathway.

reaction | equation | compartment | EC | gene rule | PMID
ECOAH12: 3-hydroxyacyl-CoA dehydratase (3-hydroxyisobutyryl-CoA) (mitochondria) | H2O + 2-Methylprop-2-enoyl-CoA -> (S)-3-Hydroxyisobutyryl-CoA | cytosol | 4.2.1.17 | - | -
ECOAH9ir: 2 Methylprop 2 enoyl CoA  2 Methylbut 2 enoyl CoA | H2O + Trans-2-Methylbut-2-enoyl-CoA <-> (S)-3-Hydroxy-2-methylbutyryl-CoA | cytosol | 4.2.1.17 | WP_086088993.1 | -
HACD9: 3 hydroxyacyl CoA dehydrogenase  2 Methylacetoacetyl CoA | NAD+ + (S)-3-Hydroxy-2-methylbutyryl-CoA <-> H+ + NADH + 2-Methyl-3-acetoacetyl-CoA | cytosol | 1.1.1.35 | - | -
MACCOAT: 2-Methylacetyl-CoA thiolase | CoA + 2-Methyl-3-acetoacetyl-CoA -> Acetyl-CoA + Propanoyl-CoA | cytosol | 2.3.1.9 | WP_086087136.1 or WP_086091327.1 | -